Homologous recombination - Herbiconiux sp. L3-i23
KEGG pathway heh03440
Organism: Herbiconiux sp. L3-i23 (Prokaryotes > Bacteria > Actinomycetota > Herbiconiux)
The steps and any description are KEGG's general ones. This genome's genes are matched to them by orthology.
Class: Genetic Information Processing > Replication and repair

Genes:
* ssb (L3i23_29680): single-stranded DNA-binding protein [K03111]
* recF (L3i23_00040): DNA replication and repair protein RecF [K03629]
* recO (L3i23_18260): DNA repair protein RecO [K03584]
* recR (L3i23_02870): recombination protein RecR [K06187]
* recA (L3i23_09920): protein RecA [K03553]
* polA (L3i23_15270): DNA polymerase I [K02335; EC 2.7.7.7]
* ruvA (L3i23_15870): Holliday junction ATP-dependent DNA helicase RuvA [K03550]
* ruvB (L3i23_15860): Holliday junction ATP-dependent DNA helicase RuvB [K03551; EC 5.6.2.4]
* ruvC (L3i23_15880): crossover junction endodeoxyribonuclease RuvC [K01159; EC 3.1.21.10]
* recG (L3i23_06100): ATP-dependent DNA helicase RecG [K03655; EC 5.6.2.4]
* L3i23_11910: DNA-directed DNA polymerase [K02337; EC 2.7.7.7]
* L3i23_00020: DNA polymerase III subunit beta [K02338; EC 2.7.7.7]
* L3i23_02860: DNA polymerase III subunit gamma and tau [K02343; EC 2.7.7.7]
* L3i23_18620: DNA polymerase III subunit delta [K02340; EC 2.7.7.7]
* L3i23_03090: DNA polymerase III subunit delta' [K02341; EC 2.7.7.7]
* L3i23_14700: hypothetical protein [K02342; EC 2.7.7.7]
* L3i23_23290: hypothetical protein [K02342; EC 2.7.7.7]
